# A6J2U3
Organism: Rattus norvegicus (translated from human by orthology)
Evidence: text mining, prediction, high-throughput screens or automatic expansion of pathway diagrams; not curated as such by hand
Identifier: A6J2U3

Text-mined or predicted regulation:
- Transcription factors without a cited paper, each regulates transcription of A6J2U3: A6IHU9, E2f4, Ets1, Foxa1, Gata3, Tfap2c [PAZAR, DoRothEA confidence D]; Esr1 [JASPAR, PAZAR, DoRothEA confidence C]; Gata2 [ENCODE-proximal, PAZAR, DoRothEA confidence D]